# RNA processing > mRNA sequestration > ribonuclease (TSN)

Organism: Eragrostis curvula
Source: MapMan bin assignment (PLAZA 5.0)

Genes assigned to this bin (1):
- EJB05_21500

Identifier: 16.8.5
Parent bin: RNA processing > mRNA sequestration
